Bile acid biosynthesis in Salmo salar (part 2 of 2)
Subsystem of 8030 (GEMsforTrophicLevels), a genome-scale metabolic model of Salmo salar. It holds 244 reactions and 199 genes.

- cholest-5-ene-3beta,7alpha,27-triol + H+ + 2 NADPH + 2 O2 -> 3beta,7alpha-dihydroxy-5-cholestenoate + 3 H2O + 2 NADP+ in the mitochondria. HMR_1800 (EC 1.14.13.15), encoded by ENSSSAG00000041425 or LOC106586130. PMID 9660774.
- 26-hydroxycholesterol + NAD+ <-> H+ + NADH + 7alpha-hydroxycholest-4-en-3-one in the mitochondria. RE2814 (EC 3.5.1.14), no gene assigned.
- NAD+ + 20-hydroxycholesterol <-> H+ + NADH + 7alpha-hydroxycholest-4-en-3-one in the mitochondria. Steroid Delta-Isomerase (EC 5.3.3.1), encoded by ENSSSAG00000003322 or ENSSSAG00000064202. PMID 10599696, 11067870, 11454857, 1401999.
- 5beta-cholestane-3alpha,7alpha-diol + 2 NADP+ <-> 2 H+ + 2 NADPH + 7alpha-hydroxycholest-4-en-3-one in the mitochondria. 3Alpha-Hydroxysteroid 3-Dehydrogenase (Si-Specific) (EC 1.1.1.50), no gene assigned. PMID 11454857.
- cholesterol + H+ + NADPH + O2 -> 26-hydroxycholesterol + H2O + NADP+ in the endoplasmic reticulum. Cholesterol 25-Hydroxylase (EC 1.14.99.38), encoded by c25ha or ENSSSAG00000068376 or ENSSSAG00000078934 or ENSSSAG00000079024. PMID 9852097.
- 26-hydroxycholesterol + NAD+ -> 7alpha-hydroxycholest-4-en-3-one + H+ + NADH in the endoplasmic reticulum. HMR_1787, no gene assigned.
- 26-hydroxycholesterol + H+ + NADPH + O2 -> H2O + NADP+ + cholest-5-ene-3beta,7alpha,27-triol in the endoplasmic reticulum. Oxysterol 7Alpha-Hydroxylase (EC 1.14.13.17), encoded by cyp7b1 or LOC106599438.
- cholesterol + H+ + NADPH + O2 -> 26-hydroxycholesterol + H2O + NADP+ in the cytosol. Cholesterol 25-Hydroxylase (EC 1.14.99.38), encoded by c25ha or ENSSSAG00000068376 or ENSSSAG00000078934 or ENSSSAG00000079024. PMID 9852097.
- 26-hydroxycholesterol + H+ + NADPH + O2 -> cholest-5-ene-3beta,7alpha,27-triol + H2O + NADP+ in the cytosol. HMR_1797 (EC 1.14.13.-), encoded by ENSSSAG00000041425 or LOC106586130. PMID 11181760, 11067870, 11454857.
- 26-hydroxycholesterol + NADP+ <-> H+ + NADPH + 3beta-hydroxy-5-cholestenal in the cytosol. RE1827 (EC 5.3.3.1), no gene assigned. PMID 9660774.
- H2O + NADP+ + 3beta-hydroxy-5-cholestenal <-> 2 H+ + NADPH + 3beta-hydroxy-5-cholestene-27-oate in the cytosol. RE1830 (EC 1.14.13.67), no gene assigned. PMID 9660774.
- H+ + NADPH + O2 + 3beta-hydroxy-5-cholestene-27-oate -> H2O + NADP+ + 3beta,7alpha-dihydroxy-5-cholestenoate in the cytosol. RE1828, no gene assigned. PMID 9660774.
- 5beta-cholestan-3alpha,7alpha,12alpha-triol + H+ + NADPH + O2 -> 5beta-cholestane-3alpha,7alpha,12alpha,25-tetrol + H2O + NADP+ in the endoplasmic reticulum. HMR_1810 (EC 1.14.13.67), encoded by ENSSSAG00000000247 or LOC106593341 or ENSSSAG00000003521 or ENSSSAG00000003527 or ENSSSAG00000003554 or ENSSSAG00000003565 or LOC106593876 or ENSSSAG00000009434 or ENSSSAG00000009907 or LOC106594163 or ENSSSAG00000054672 or ENSSSAG00000054679 or LOC106568073. PMID 11454857, 9931427, 10706592.
- 5beta-cholestane-3alpha,7alpha,12alpha,25-tetrol + H+ + NADPH + O2 -> 5beta-cholestane-3alpha,7alpha,12alpha,24s,25-pentol + H2O + NADP+ in the endoplasmic reticulum. HMR_1811 (EC 1.14.13.15), encoded by ENSSSAG00000041425 or LOC106586130. PMID 11454857.
- 3alpha,7alpha,12alpha,25-tetrahydroxy-5beta-cholestane-24-one + H+ + NADPH <-> 5beta-cholestane-3alpha,7alpha,12alpha,24s,25-pentol + NADP+ in the endoplasmic reticulum. HMR_1813 (EC 1.1.1.-), encoded by ENSSSAG00000001074 or LOC106606926 or LOC106592406 or ENSSSAG00000003984 or ENSSSAG00000004893 or dkga or zgc:56622 or ENSSSAG00000007657 or LOC106563954 or LOC106600509 or ENSSSAG00000008346 or ENSSSAG00000010624 or zgc:101858 or ENSSSAG00000014680 or ENSSSAG00000015083 or ENSSSAG00000015299 or rdh14 or ENSSSAG00000015821 or LOC106584264 or ENSSSAG00000038391 or dhrs4 or hsd17b8 or ENSSSAG00000043161 or ENSSSAG00000043925 or dhb14 or LOC106599325 or bdh2 or LOC106599159 or zgc:65997 or ENSSSAG00000054990 or sdr42e1 or LOC106579211 or ENSSSAG00000059342 or ENSSSAG00000059598 or mdh1b or ENSSSAG00000060407 or ctbp1 or ENSSSAG00000061732 or ENSSSAG00000064519 or LOC106561917 or zgc:158868 or LOC123724400 or ENSSSAG00000071762 or wwox or ENSSSAG00000073069 or sdr16c5b or LOC106568881 or ENSSSAG00000073831 or ENSSSAG00000073869 or ENSSSAG00000074660 or ENSSSAG00000075732 or ENSSSAG00000076756 or zgc:113054 or ENSSSAG00000077830 or ENSSSAG00000077860 or LOC106582779 or cbr4 or ENSSSAG00000081306. PMID 9931427, 10706592.
- 5beta-cholestane-3alpha,7alpha,12alpha,25-tetrol + H+ + NADPH + O2 -> 5beta-cholestane-3alpha,7alpha,12alpha,23,25-pentol + H2O + NADP+ in the endoplasmic reticulum. HMR_1815 (EC 1.14.13.67), encoded by ENSSSAG00000000247 or LOC106593341 or ENSSSAG00000003521 or ENSSSAG00000003527 or ENSSSAG00000003554 or ENSSSAG00000003565 or LOC106593876 or ENSSSAG00000009434 or ENSSSAG00000009907 or LOC106594163 or ENSSSAG00000054672 or ENSSSAG00000054679 or LOC106568073. PMID 10706592, 11454857, 9931427.
- 5beta-cholestane-3alpha,7alpha,12alpha,25-tetrol + H+ + NADPH + O2 -> 5beta-cholestane-3alpha,7alpha,12alpha,24r,25-pentol + H2O + NADP+ in the endoplasmic reticulum. HMR_1817 (EC 1.14.13.67), encoded by ENSSSAG00000000247 or LOC106593341 or ENSSSAG00000003521 or ENSSSAG00000003527 or ENSSSAG00000003554 or ENSSSAG00000003565 or LOC106593876 or ENSSSAG00000009434 or ENSSSAG00000009907 or LOC106594163 or ENSSSAG00000054672 or ENSSSAG00000054679 or LOC106568073. PMID 11454857, 9931427, 10706592.
- 5beta-cholestane-3alpha,7alpha,12alpha,25-tetrol + H+ + NADPH + O2 -> 5beta-cholestane-3alpha,7alpha,12alpha,25,27-pentol + H2O + NADP+ in the endoplasmic reticulum. HMR_1819 (EC 1.14.13.67), encoded by ENSSSAG00000000247 or LOC106593341 or ENSSSAG00000003521 or ENSSSAG00000003527 or ENSSSAG00000003554 or ENSSSAG00000003565 or LOC106593876 or ENSSSAG00000009434 or ENSSSAG00000009907 or LOC106594163 or ENSSSAG00000054672 or ENSSSAG00000054679 or LOC106568073. PMID 11454857, 9931427, 10706592.
- cholate + H2O + NADP+ -> 3alpha,12alpha-dihydroxy-5beta-cholanate + H+ + NADPH + O2 in the endoplasmic reticulum. HMR_1831 (EC 1.14.13.17), encoded by LOC106599162 or LOC106569008. PMID 12393855, 11344576.
- 3alpha,12alpha-dihydroxy-5beta-cholanate + ATP + CoA <-> AMP + deoxycholoyl-CoA + PPi in the endoplasmic reticulum. HMR_1833 (EC 6.2.1.7), encoded by ENSSSAG00000059389. PMID 6639941.
- 3alpha,12alpha-dihydroxy-5beta-cholanate + UDP-glucuronate -> UDP + Deoxycholic acid-24glucuronide, CDA-24G in the endoplasmic reticulum. UDP-Glucuronosyltransferase (UGT) ER (deoxycholic acid) (EC 2.4.1.17), encoded by LOC106604038 or LOC106604039 or LOC106580020 or ENSSSAG00000006443 or ENSSSAG00000006447 or LOC106567100 or ENSSSAG00000044153 or ENSSSAG00000047004 or ENSSSAG00000050642 or ugt5g2 or ud2a2 or ugt5g1 or LOC106585413 or LOC106590122 or ENSSSAG00000070626 or ENSSSAG00000071436 or ENSSSAG00000071438. PMID 23756265, 21995321.
- 3alpha,12alpha-dihydroxy-5beta-cholanate + UDP-glucuronate -> UDP + Deoxycholic acid-3glucuronide, CDA-3G in the endoplasmic reticulum. UDP-Glucuronosyltransferase (UGT) ER (deoxycholic acid) (EC 2.4.1.17), encoded by LOC106604038 or LOC106604039 or LOC106580020 or ENSSSAG00000006443 or ENSSSAG00000006447 or LOC106567100 or ENSSSAG00000044153 or ENSSSAG00000047004 or ENSSSAG00000050642 or ugt5g2 or ud2a2 or ugt5g1 or LOC106585413 or LOC106590122 or ENSSSAG00000070626 or ENSSSAG00000071436 or ENSSSAG00000071438. PMID 23756265, 21995321.
- 2 H+ + lithocholate + NADPH + O2 -> H2O + hyodeoxycholate + NADP+ in the cytosol. Lithocholic acid 1beta-hydroxylase (EC 1.14.13.97), encoded by ENSSSAG00000000247 or LOC106593341 or ENSSSAG00000003521 or ENSSSAG00000003527 or ENSSSAG00000003554 or ENSSSAG00000003565 or LOC106593876 or ENSSSAG00000009434 or ENSSSAG00000009907 or LOC106594163 or ENSSSAG00000054672 or ENSSSAG00000054679 or LOC106568073.
- hyodeoxycholate + UDP-glucuronate -> H+ + UDP + Hyodeoxycholic acid-24glucuronide, HDCA-24G in the cytosol. UDP-Glucuronosyltransferase (UGT) cytosolic (hyodeoxycholic acid) (EC 2.4.1.17), encoded by LOC106604038 or LOC106604039 or LOC106580020 or ENSSSAG00000006443 or ENSSSAG00000006447 or LOC106567100 or ENSSSAG00000044153 or ENSSSAG00000047004 or ENSSSAG00000050642 or ugt5g2 or ud2a2 or ugt5g1 or LOC106585413 or LOC106590122 or ENSSSAG00000070626 or ENSSSAG00000071436 or ENSSSAG00000071438. PMID 10529008, 8244999, 21995321, 23756265.
- hyodeoxycholate + UDP-glucuronate -> H+ + UDP + Hyodeoxycholic acid-6glucuronide, HDCA-6G in the cytosol. UDP-Glucuronosyltransferase (UGT) cytosolic (hyodeoxycholic acid) (EC 2.4.1.17), encoded by LOC106604038 or LOC106604039 or LOC106580020 or ENSSSAG00000006443 or ENSSSAG00000006447 or LOC106567100 or ENSSSAG00000044153 or ENSSSAG00000047004 or ENSSSAG00000050642 or ugt5g2 or ud2a2 or ugt5g1 or LOC106585413 or LOC106590122 or ENSSSAG00000070626 or ENSSSAG00000071436 or ENSSSAG00000071438. PMID 10529008, 8244999, 23756265.
- ATP + CoA + hyodeoxycholate -> AMP + H+ + PPi + hyodeoxycholoyl-CoA in the cytosol. HMR_10121 (EC 6.2.1.7), no gene assigned.
- H2O + hyodeoxycholoyl-CoA -> CoA + hyodeoxycholate in the cytosol. HMR_10122, no gene assigned.
- taurine + hyodeoxycholoyl-CoA -> CoA + H+ + tauro-hyodeoxycholic acid in the cytosol. HMR_10123, no gene assigned.
- glycine + hyodeoxycholoyl-CoA -> CoA + H+ + glycohyodeoxycholic acid in the cytosol. HMR_10124, no gene assigned.
- H+ + lithocholate + NADPH + O2 -> 3alpha,12alpha-dihydroxy-5beta-cholanate + H2O + NADP+ in the cytosol. HMR_1839 (EC 1.14.13.95), encoded by LOC106569335 or ENSSSAG00000075084 or ENSSSAG00000075088. PMID 11980911.
- H+ + lithocholate + NADPH + O2 -> 3alpha,12alpha-dihydroxy-5beta-cholanate + H2O + NADP+ in the endoplasmic reticulum. HMR_1840 (EC 1.14.13.95), encoded by LOC106569335 or ENSSSAG00000075084 or ENSSSAG00000075088. PMID 11980911.
- glycolithocholate + PAPS -> H+ + PAP + sulfoglycolithocholate in the cytosol. HMR_1846 (EC 2.8.2.14), encoded by ENSSSAG00000045035 or ENSSSAG00000069140 or ENSSSAG00000077915 or LOC106566634 or ENSSSAG00000078708 or st1s3.
- cysteine + O2 -> 3-sulfinoalanine + 2 H+ in the cytosol. HMR_3908 (EC 1.13.11.20), encoded by LOC106580183 or cdo1. PMID 7524679.
- 3-sulfinoalanine + 2 H+ -> CO2 + hypotaurine in the cytosol. HMR_3910 (EC 4.1.1.15, 4.1.1.29), encoded by LOC106605019 or ENSSSAG00000047675 or LOC106581773 or ENSSSAG00000060455 or LOC106576775 or gad2 or ENSSSAG00000073123 or LOC106567070 or gad1a. PMID 1516767, 6128735, 6956856.
- H+ + NADH + taurine <-> H2O + hypotaurine + NAD+ in the cytosol. HMR_3911 (EC 1.8.1.3), no gene assigned. PMID 13979247, 16680556, 7295801.
- 2 hypotaurine + O2 -> 2 taurine in the cytosol. HMR_8759, no gene assigned.
- taurine + alpha-muricholoyl-CoA -> CoA + H+ + tauro-alpha-muricholic acid in the cytosol. HMR_10093, no gene assigned. PMID 12810727, 6884990.
- taurine + beta-muricholoyl-CoA -> CoA + H+ + tauro-beta-muricholic acid in the cytosol. HMR_10096, no gene assigned. PMID 12810727, 6884990.
- taurine + omega-muricholoyl-CoA -> CoA + H+ + tauro-omega-muricholic acid in the cytosol. HMR_10099, no gene assigned. PMID 12810727, 6884990.
- taurine + hyocholoyl-CoA -> CoA + H+ + taurohyocholic acid in the cytosol. HMR_10107, no gene assigned. PMID 12810727, 6884990.
- taurine + dehydrocholoyl-CoA -> CoA + H+ + taurodehydrocholic acid in the cytosol. HMR_10113, no gene assigned. PMID 12810727, 6884990.
- taurine + ursodeoxycholoyl-CoA -> CoA + tauroursodeoxycholate in the cytosol. HMR_10130, no gene assigned.
- ATP [cytosol] + H2O [cytosol] + tauroursodeoxycholate [cytosol] -> ADP [cytosol] + H+ [cytosol] + Pi [cytosol] + tauroursodeoxycholate [extracellular]. Transport of Bile Acid, Tauroursodeoxycholate, Active Transport, encoded by ENSSSAG00000001163 or ENSSSAG00000001527 or LOC106564615 or ENSSSAG00000002939 or LOC106564741 or ENSSSAG00000041523 or ENSSSAG00000041532 or LOC106601939 or LOC106587612 or LOC106588920 or abcc2 or abcb11b. PMID 19498215.
- PAPS + tauroursodeoxycholate -> H+ + PAP + Tauroursodeoxycholic acid 3-sulfate in the cytosol. Tauroursodeoxycholic acid sulfotransferase (EC 2.8.2.14), encoded by ENSSSAG00000045035 or ENSSSAG00000069140 or ENSSSAG00000077915 or LOC106566634 or ENSSSAG00000078708 or st1s3. PMID 16949895, 19131563, 25210150.
- 2 3-sulfinoalanine + 2 H+ + O2 -> 2 L-cysteate in the cytosol. HMR_8063, no gene assigned.
- H+ + L-cysteate -> CO2 + taurine in the cytosol. HMR_8065 (EC 4.1.1.15, 4.1.1.29), encoded by LOC106605019 or ENSSSAG00000047675 or LOC106581773 or ENSSSAG00000060455 or LOC106576775 or gad2 or ENSSSAG00000073123 or LOC106567070 or gad1a.
- cysteamine + O2 -> H+ + hypotaurine in the cytosol. HMR_4679 (EC 1.13.11.19), encoded by ENSSSAG00000000135 or ENSSSAG00000006894 or ENSSSAG00000063724 or aedo. PMID 17153586, 17581819, 3657558.
- 2 3-sulfinoalanine + 2 H+ + O2 -> 2 L-cysteate in the mitochondria. HMR_8064, no gene assigned.
- cholesterol + H+ + NADPH + O2 -> H2O + NADP+ + 24-hydroxycholesterol in the endoplasmic reticulum. Cytochrome P450, Family 46, Subfamily A, Polypeptide 1 (EC 1.14.13.98), encoded by LOC106571110 or LOC106571111 or LOC106571109 or LOC106608238.
- H+ + NADPH + O2 + 24-hydroxycholesterol -> H2O + NADP+ + cholest-5-ene-3beta,7alpha,24(S)-triol in the endoplasmic reticulum. Oxysterol 7-Alpha-Hydroxylase (EC 1.14.13.15), encoded by cyp39a1.
- NAD+ + 7alpha-hydroxycholesterol <-> 7alpha-hydroxycholest-4-en-3-one + H+ + NADH in the cytosol. Steroid Delta-Isomerase (EC 5.3.3.1), no gene assigned. PMID 10599696, 11067870, 11454857, 1401999.
- 7alpha-hydroxycholest-4-en-3-one + H+ + NADPH -> 7alpha-hydroxy-5beta-cholestan-3-one + NADP+ in the cytosol. HMR_1673 (EC 1.3.1.3, 1.3.99.6), encoded by ENSSSAG00000004116 or akr1d1 or ENSSSAG00000024592 or ENSSSAG00000030213. PMID 7508385.
- 7alpha-hydroxy-5beta-cholestan-3-one + H+ + NADPH -> 5beta-cholestane-3alpha,7alpha-diol + NADP+ in the cytosol. HMR_1676 (EC 1.1.1.213, 1.1.1.50), encoded by ENSSSAG00000004893 or dkga or zgc:56622 or ENSSSAG00000038391 or ENSSSAG00000043161 or ENSSSAG00000076756. PMID 1554355, 1591235, 3459552.
- 5beta-cholestane-3alpha,7alpha-diol + H+ + NADPH + O2 -> 5beta-cholestane-3alpha,7alpha,26-triol + H2O + NADP+ in the cytosol. Cholestanetriol 26-Monooxygenase (EC 1.14.13.15), encoded by ENSSSAG00000041425 or LOC106586130. PMID 1708392, 2019602, 9660774.
- 5beta-cholestane-3alpha,7alpha-diol + H+ + NADPH + O2 -> H2O + NADP+ + 5beta-cholestane-3alpha,7alpha,27-triol in the cytosol. RE1826 (EC 1.1.1.1), no gene assigned. PMID 11454857.
- NAD+ + 5beta-cholestane-3alpha,7alpha,27-triol <-> 3alpha,7alpha-dihydroxy-5beta-cholestan-26-al + H+ + NADH in the cytosol. RE1804 (EC 1.5.3.11), no gene assigned. PMID 9660774.
- 3alpha,7alpha-dihydroxy-5beta-cholestan-26-al + H2O + NAD+ <-> 3alpha,7alpha-dihydroxy-5beta-cholestanate + 2 H+ + NADH in the cytosol. HMR_1692 (EC 1.2.1.3), encoded by ENSSSAG00000004389 or aldh7a1 or LOC106581512 or aldh3a2b or LOC106578507 or aldh9a1a.1 or ENSSSAG00000051520 or al3a2 or aldh3a2. PMID 11182138, 8155713, 9538213.
- 3alpha,7alpha-dihydroxy-5beta-cholestanate + ATP + CoA -> 25(R)DHCA-CoA + AMP + PPi in the cytosol. HMR_1697 (EC 6.2.1.28, 6.2.1.7), encoded by ENSSSAG00000059389. PMID 10479480, 10749848, 11980911.
- 25(R)DHCA-CoA + CoA + O2 -> chenodeoxycholoyl-CoA + H2O + propanoyl-CoA in the cytosol. Propionyl Coenzyme A C2-Trimethyltridecanoyltransferase (EC 2.3.1.154), no gene assigned. PMID 10706581.
- chenodeoxycholoyl-CoA + H2O -> chenodiol + CoA + H+ in the cytosol. HMR_1718 (EC 3.1.2.2), encoded by ENSSSAG00000005380 or acot7 or LOC106607018 or ENSSSAG00000054447 or ENSSSAG00000056105 or ENSSSAG00000068509. PMID 11673457, 11454857, 10944470, 10817395.
- AMP + chenodeoxycholoyl-CoA + PPi <-> ATP + chenodiol + CoA in the cytosol. HMR_1726 (EC 6.2.1.7), encoded by ENSSSAG00000059389. PMID 10749848, 10884298, 15026425, 438652, 6173037.
- chenodiol + PAPS -> H+ + PAP + sulfochenodeoxycholate in the cytosol. HMR_1729 (EC 2.8.2.14), encoded by ENSSSAG00000045035 or ENSSSAG00000069140 or ENSSSAG00000077915 or LOC106566634 or ENSSSAG00000078708 or st1s3.
- H2O + sulfochenodeoxycholate -> chenodiol + H+ + sulfate in the cytosol. HMR_1730 (EC 3.1.6.2), encoded by sts or ENSSSAG00000077989. PMID 1606923, 10049998.
- 3alpha,7alpha-dihydroxy-5beta-cholestan-26-al + H2O + NADP+ <-> 3alpha,7alpha-dihydroxy-5beta-cholestanate + 2 H+ + NADPH in the cytosol. RE1807 (EC 5.3.3.8), no gene assigned. PMID 9660774.
- 7alpha-hydroxy-5beta-cholestan-3-one + H+ + NADH -> 5beta-cholestane-3alpha,7alpha-diol + NAD+ in the cytosol. HMR_1678 (EC 1.1.1.50), encoded by ENSSSAG00000004893 or dkga or zgc:56622 or ENSSSAG00000038391 or ENSSSAG00000043161 or ENSSSAG00000076756. PMID 1554355, 1591235, 3459552.
- NADP+ + 5beta-cholestane-3alpha,7alpha,12alpha,24s,25-pentol <-> H+ + NADPH + 3alpha,7alpha,12alpha,25-tetrahydroxy-5beta-cholestane-24-one in the cytosol. RE2633 (EC 1.11.1.7), no gene assigned. PMID 10706592, 9931427.
- 3alpha,7alpha,12alpha-trihydroxy-5beta-cholestanate + 2 H+ + NADH <-> H2O + NAD+ + 3alpha,7alpha,12alpha-trihydroxy-5beta-cholestan-27-al in the endoplasmic reticulum. Aldehyde Dehydrogenase (NAD+) (EC 1.2.1.3), encoded by ENSSSAG00000004389 or LOC106581512 or aldh3a2b or al3a2 or aldh3a2 or aldh3b4. PMID 1591235.
- H+ + NADPH + O2 + Chenodeoxycholate -> 2 H2O + NADP+ + 7-Ketolithocholate in the cytosol. Formation of 7-Ketolithocholate, no gene assigned. PMID 11344576, 6631218.
- H+ + NADPH + 7-Ketolithocholate -> NADP+ + ursodeoxycholate in the cytosol. Formation of Ursodeoxycholate, no gene assigned. PMID 11344576, 6631218.
- ATP + CoA + ursodeoxycholate -> AMP + PPi + Ursodeoxycholyl Coenzyme A in the cytosol. Formation of Ursodeoxycholyl Coa, no gene assigned. PMID 11344576, 6631218.
- PAPS + ursodeoxycholate -> H+ + PAP + Ursodeoxycholic acid 3-sulfate in the cytosol. Ursodeoxycholic acid sulfotransferase (EC 2.8.2.14), encoded by ENSSSAG00000045035 or ENSSSAG00000069140 or ENSSSAG00000077915 or LOC106566634 or ENSSSAG00000078708 or st1s3. PMID 16949895, 19131563, 25210150.
- ATP + CoA + ursodeoxycholate -> AMP + PPi + ursodeoxycholoyl-CoA in the cytosol. HMR_10128, no gene assigned.
- H2O + ursodeoxycholoyl-CoA -> CoA + H+ + ursodeoxycholate in the cytosol. HMR_10129, no gene assigned.
- glycine + ursodeoxycholoyl-CoA -> CoA + glycoursodeoxycholate in the cytosol. HMR_10131, no gene assigned.
- ATP [cytosol] + glycoursodeoxycholate [cytosol] + H2O [cytosol] -> ADP [cytosol] + glycoursodeoxycholate [extracellular] + H+ [cytosol] + Pi [cytosol]. Transport of Bile Acid, Glycoursodeoxycholate, Active Transport, encoded by ENSSSAG00000001163 or ENSSSAG00000001527 or LOC106564615 or ENSSSAG00000002939 or LOC106564741 or ENSSSAG00000041523 or ENSSSAG00000041532 or LOC106601939 or LOC106587612 or LOC106588920 or abcc2 or abcb11b. PMID 19498215.
- glycoursodeoxycholate + PAPS -> H+ + PAP + Glycoursodeoxycholic acid 3-sulfate in the cytosol. Glycoursodeoxycholic acid sulfotransferase (EC 2.8.2.14), encoded by ENSSSAG00000045035 or ENSSSAG00000069140 or ENSSSAG00000077915 or LOC106566634 or ENSSSAG00000078708 or st1s3. PMID 16949895, 19131563, 25210150.
- H+ + NADPH + O2 + Chenodeoxycholate -> 2 H2O + NADP+ + 3-Dehydrochenodeoxychollyc acid; 7oxo-3alpha-hydroxy-5beta-cholan-24-oic acid in the cytosol. 3-dehydro-chenodehydroxycholic acid formation (EC 1.14.13.97), encoded by ENSSSAG00000000247 or LOC106593341 or ENSSSAG00000003521 or ENSSSAG00000003527 or ENSSSAG00000003554 or ENSSSAG00000003565 or LOC106593876 or ENSSSAG00000009434 or ENSSSAG00000009907 or LOC106594163 or ENSSSAG00000054672 or ENSSSAG00000054679 or LOC106568073. PMID 15708356, 17263554.
- H+ + lithocholate + NADPH + O2 -> 2 H2O + NADP+ + 3-dehydro-Lithocholate in the cytosol. 3-dehydro-lithocholic acid formation (EC 1.14.13.97), encoded by ENSSSAG00000000247 or LOC106593341 or ENSSSAG00000003521 or ENSSSAG00000003527 or ENSSSAG00000003554 or ENSSSAG00000003565 or LOC106593876 or ENSSSAG00000009434 or ENSSSAG00000009907 or LOC106594163 or ENSSSAG00000054672 or ENSSSAG00000054679 or LOC106568073. PMID 15708356, 17263554.
- cholate + UDP-glucuronate -> UDP + Cholic acid-24glucuronide, CA-24G in the endoplasmic reticulum. UDP-Glucuronosyltransferase (UGT) (cholic acid) (EC 2.4.1.17), encoded by LOC106604038 or LOC106604039 or LOC106580020 or ENSSSAG00000006443 or ENSSSAG00000006447 or LOC106567100 or ENSSSAG00000044153 or ENSSSAG00000047004 or ENSSSAG00000050642 or ugt5g2 or ugt5g1 or LOC106585413 or LOC106590122 or ENSSSAG00000070626 or ENSSSAG00000071436 or ENSSSAG00000071438. PMID 10529008, 8244999, 21995321, 23756265.
- UDP-glucuronate + Chenodeoxycholate -> UDP + Chenodeoxycholic acid-24glucuronide, CDCA-24G in the cytosol. UDP-Glucuronosyltransferase (UGT) cytosolic (chenodeoxycholic acid) (EC 2.4.1.17), encoded by LOC106604038 or LOC106604039 or LOC106580020 or ENSSSAG00000006443 or ENSSSAG00000006447 or LOC106567100 or ENSSSAG00000044153 or ENSSSAG00000047004 or ENSSSAG00000050642 or ugt5g2 or ud2a2 or ugt5g1 or LOC106585413 or LOC106590122 or ENSSSAG00000070626 or ENSSSAG00000071436 or ENSSSAG00000071438. PMID 17058234, 23756265, 25210150.
- UDP-glucuronate + Chenodeoxycholate -> UDP + Chenodeoxycholic acid-24glucuronide, CDCA-24G in the endoplasmic reticulum. UDP-Glucuronosyltransferase (UGT) (chenodeoxycholic acid) (EC 2.4.1.17), encoded by LOC106604038 or LOC106604039 or LOC106580020 or ENSSSAG00000006443 or ENSSSAG00000006447 or LOC106567100 or ENSSSAG00000044153 or ENSSSAG00000047004 or ENSSSAG00000050642 or ugt5g2 or ud2a2 or ugt5g1 or LOC106585413 or LOC106590122 or ENSSSAG00000070626 or ENSSSAG00000071436 or ENSSSAG00000071438. PMID 17058234, 23756265, 25210150.
- UDP-glucuronate + Chenodeoxycholate -> UDP + Chenodeoxycholic acid-3glucuronide, CDCA-3G in the cytosol. UDP-Glucuronosyltransferase (UGT) cytosolic (chenodeoxycholic acid) (EC 2.4.1.17), encoded by LOC106604038 or LOC106604039 or LOC106580020 or ENSSSAG00000006443 or ENSSSAG00000006447 or LOC106567100 or ENSSSAG00000044153 or ENSSSAG00000047004 or ENSSSAG00000050642 or ugt5g2 or ud2a2 or ugt5g1 or LOC106585413 or LOC106590122 or ENSSSAG00000070626 or ENSSSAG00000071436 or ENSSSAG00000071438. PMID 17058234, 23756265, 25210150, 16749861, 10529008.
- UDP-glucuronate + Chenodeoxycholate -> UDP + Chenodeoxycholic acid-3glucuronide, CDCA-3G in the endoplasmic reticulum. UDP-Glucuronosyltransferase (UGT) ER (chenodeoxycholic acid) (EC 2.4.1.17), encoded by LOC106604038 or LOC106604039 or LOC106580020 or ENSSSAG00000006443 or ENSSSAG00000006447 or LOC106567100 or ENSSSAG00000044153 or ENSSSAG00000047004 or ENSSSAG00000050642 or ugt5g2 or ud2a2 or ugt5g1 or LOC106585413 or LOC106590122 or ENSSSAG00000070626 or ENSSSAG00000071436 or ENSSSAG00000071438. PMID 17058234, 23756265, 25210150, 16749861, 10529008.
- H+ + NADPH + O2 + Chenodeoxycholate -> H2O + NADP+ + Hyocholic acid; gamma-Muricholate in the cytosol. Chenodeoxycholic acid 6alpha-hydroxylase (EC 1.14.13.97), encoded by ENSSSAG00000000247 or LOC106593341 or ENSSSAG00000003521 or ENSSSAG00000003527 or ENSSSAG00000003554 or ENSSSAG00000003565 or LOC106593876 or ENSSSAG00000009434 or ENSSSAG00000009907 or LOC106594163 or ENSSSAG00000054672 or ENSSSAG00000054679 or LOC106568073. PMID 10216279, 17263554.
- UDP-glucuronate + Hyocholic acid; gamma-Muricholate -> UDP + Hyocholic acid-24glucuronide, HCA-24G in the cytosol. UDP-Glucuronosyltransferase (UGT) cytosolic (hyocholic acid) (EC 2.4.1.17), encoded by LOC106604038 or LOC106604039 or LOC106580020 or ENSSSAG00000006443 or ENSSSAG00000006447 or LOC106567100 or ENSSSAG00000044153 or ENSSSAG00000047004 or ENSSSAG00000050642 or ugt5g2 or ud2a2 or ugt5g1 or LOC106585413 or LOC106590122 or ENSSSAG00000070626 or ENSSSAG00000071436 or ENSSSAG00000071438. PMID 10529008, 8244999, 21995321, 23756265.
- UDP-glucuronate + Hyocholic acid; gamma-Muricholate -> UDP + Hyocholic acid-6glucuronide, HCA-6G in the cytosol. UDP-Glucuronosyltransferase (UGT) cytosolic (hyocholic acid) (EC 2.4.1.17), encoded by LOC106604038 or LOC106604039 or LOC106580020 or ENSSSAG00000006443 or ENSSSAG00000006447 or LOC106567100 or ENSSSAG00000044153 or ENSSSAG00000047004 or ENSSSAG00000050642 or ugt5g2 or ud2a2 or ugt5g1 or LOC106585413 or LOC106590122 or ENSSSAG00000070626 or ENSSSAG00000071436 or ENSSSAG00000071438. PMID 10529008, 8244999, 23756265.
- glycocholate + PAPS -> H+ + PAP + Glycocholic acid 3-sulfate in the cytosol. Glycocholic acid sulfotransferase (EC 2.8.2.14), encoded by ENSSSAG00000045035 or ENSSSAG00000069140 or ENSSSAG00000077915 or LOC106566634 or ENSSSAG00000078708 or st1s3. PMID 16949895, 19131563, 25210150.
- glycochenodeoxycholate + PAPS -> H+ + PAP + Glycochenodeoxycholic acid 3-sulfate in the cytosol. Glycochenodeoxycholic acid sulfotransferase (EC 2.8.2.14), encoded by ENSSSAG00000045035 or ENSSSAG00000069140 or ENSSSAG00000077915 or LOC106566634 or ENSSSAG00000078708 or st1s3. PMID 16949895, 19131563, 25210150.
- UDP-glucuronate + Hyocholic acid; gamma-Muricholate -> UDP + Hyocholic acid-24glucuronide, HCA-24G in the endoplasmic reticulum. UDP-Glucuronosyltransferase (UGT) (hyocholic acid) (EC 2.4.1.17), encoded by LOC106604038 or LOC106604039 or LOC106580020 or ENSSSAG00000006443 or ENSSSAG00000006447 or LOC106567100 or ENSSSAG00000044153 or ENSSSAG00000047004 or ENSSSAG00000050642 or ugt5g2 or ud2a2 or ugt5g1 or LOC106585413 or LOC106590122 or ENSSSAG00000070626 or ENSSSAG00000071436 or ENSSSAG00000071438. PMID 10529008, 8244999, 21995321, 23756265.
- UDP-glucuronate + Hyocholic acid; gamma-Muricholate -> UDP + Hyocholic acid-6glucuronide, HCA-6G in the endoplasmic reticulum. UDP-Glucuronosyltransferase (UGT) ER (hyocholic acid) (EC 2.4.1.17), encoded by LOC106604038 or LOC106604039 or LOC106580020 or ENSSSAG00000006443 or ENSSSAG00000006447 or LOC106567100 or ENSSSAG00000044153 or ENSSSAG00000047004 or ENSSSAG00000050642 or ugt5g2 or ud2a2 or ugt5g1 or LOC106585413 or LOC106590122 or ENSSSAG00000070626 or ENSSSAG00000071436 or ENSSSAG00000071438. PMID 10529008, 8244999, 23756265.
- UDP-glucuronate + hyodeoxycholate -> H+ + UDP + Hyodeoxycholic acid-24glucuronide, HDCA-24G in the endoplasmic reticulum. UDP-Glucuronosyltransferase (UGT) (hyodeoxycholic acid) (EC 2.4.1.17), encoded by LOC106604038 or LOC106604039 or LOC106580020 or ENSSSAG00000006443 or ENSSSAG00000006447 or LOC106567100 or ENSSSAG00000044153 or ENSSSAG00000047004 or ENSSSAG00000050642 or ugt5g2 or ud2a2 or ugt5g1 or LOC106585413 or LOC106590122 or ENSSSAG00000070626 or ENSSSAG00000071436 or ENSSSAG00000071438. PMID 10529008, 8244999, 21995321, 23756265.
- UDP-glucuronate + hyodeoxycholate -> H+ + UDP + Hyodeoxycholic acid-6glucuronide, HDCA-6G in the endoplasmic reticulum. UDP-Glucuronosyltransferase (UGT) ER (hyodeoxycholic acid) (EC 2.4.1.17), encoded by LOC106604038 or LOC106604039 or LOC106580020 or ENSSSAG00000006443 or ENSSSAG00000006447 or LOC106567100 or ENSSSAG00000044153 or ENSSSAG00000047004 or ENSSSAG00000050642 or ugt5g2 or ud2a2 or ugt5g1 or LOC106585413 or LOC106590122 or ENSSSAG00000070626 or ENSSSAG00000071436 or ENSSSAG00000071438. PMID 10529008, 8244999, 23756265.
- lithocholate + UDP-glucuronate -> UDP + Lithocholic acid-24glucuronide, CDCA-24G in the cytosol. UDP-Glucuronosyltransferase (UGT) cytosolic (lithocholic acid) (EC 2.4.1.17), encoded by LOC106604038 or LOC106604039 or LOC106580020 or ENSSSAG00000006443 or ENSSSAG00000006447 or LOC106567100 or ENSSSAG00000044153 or ENSSSAG00000047004 or ENSSSAG00000050642 or ugt5g2 or ud2a2 or ugt5g1 or LOC106585413 or LOC106590122 or ENSSSAG00000070626 or ENSSSAG00000071436 or ENSSSAG00000071438. PMID 17058234, 23756265, 25210150.
- lithocholate + UDP-glucuronate -> UDP + Lithocholic acid-24glucuronide, CDCA-24G in the endoplasmic reticulum. UDP-Glucuronosyltransferase (UGT) ER (lithocholic acid) (EC 2.4.1.17), encoded by LOC106604038 or LOC106604039 or LOC106580020 or ENSSSAG00000006443 or ENSSSAG00000006447 or LOC106567100 or ENSSSAG00000044153 or ENSSSAG00000047004 or ENSSSAG00000050642 or ugt5g2 or ud2a2 or ugt5g1 or LOC106585413 or LOC106590122 or ENSSSAG00000070626 or ENSSSAG00000071436 or ENSSSAG00000071438. PMID 17058234, 23756265, 25210150.
- lithocholate + UDP-glucuronate -> UDP + Lithocholic acid-3glucuronide, CDCA-3G in the cytosol. UDP-Glucuronosyltransferase (UGT) cytosolic (lithocholic acid) (EC 2.4.1.17), encoded by LOC106604038 or LOC106604039 or LOC106580020 or ENSSSAG00000006443 or ENSSSAG00000006447 or LOC106567100 or ENSSSAG00000044153 or ENSSSAG00000047004 or ENSSSAG00000050642 or ugt5g2 or ud2a2 or ugt5g1 or LOC106585413 or LOC106590122 or ENSSSAG00000070626 or ENSSSAG00000071436 or ENSSSAG00000071438. PMID 17058234, 23756265, 25210150, 16749861, 10529008, 21995321.
- lithocholate + UDP-glucuronate -> UDP + Lithocholic acid-3glucuronide, CDCA-3G in the endoplasmic reticulum. UDP-Glucuronosyltransferase (UGT) ER (lithocholic acid) (EC 2.4.1.17), encoded by LOC106604038 or LOC106604039 or LOC106580020 or ENSSSAG00000006443 or ENSSSAG00000006447 or LOC106567100 or ENSSSAG00000044153 or ENSSSAG00000047004 or ENSSSAG00000050642 or ugt5g2 or ud2a2 or ugt5g1 or LOC106585413 or LOC106590122 or ENSSSAG00000070626 or ENSSSAG00000071436 or ENSSSAG00000071438. PMID 17058234, 23756265, 25210150, 16749861, 10529008, 21995321.
- lithocholate + PAPS -> H+ + PAP + Lithocholic acid 3-sulfate in the cytosol. Lithocholic acid sulfotransferase (EC 2.8.2.14), encoded by ENSSSAG00000045035 or ENSSSAG00000069140 or ENSSSAG00000077915 or LOC106566634 or ENSSSAG00000078708 or st1s3. PMID 16949895, 19131563, 25210150.
- PAPS + taurocholate -> H+ + PAP + Taurocholic acid 3-sulfate in the cytosol. Taurocholic acid sulfotransferase (EC 2.8.2.14), encoded by ENSSSAG00000045035 or ENSSSAG00000069140 or ENSSSAG00000077915 or LOC106566634 or ENSSSAG00000078708 or st1s3. PMID 16949895, 19131563, 25210150.
- NADPH + O2 + taurochenodeoxycholate -> H2O + NADP+ + Taurohyocholic acid; N-(3alpha,6alpha,7alpha-Trihydroxy-5beta-cholan-24-oyl)taurine in the cytosol. Taurochenodeoxycholic acid 6alpha-hydroxylase (EC 1.14.13.97), encoded by ENSSSAG00000000247 or LOC106593341 or ENSSSAG00000003521 or ENSSSAG00000003527 or ENSSSAG00000003554 or ENSSSAG00000003565 or LOC106593876 or ENSSSAG00000009434 or ENSSSAG00000009907 or LOC106594163 or ENSSSAG00000054672 or ENSSSAG00000054679 or LOC106568073. PMID 10216279, 17263554.
- PAPS + taurochenodeoxycholate -> H+ + PAP + Taurochenodeoxycholic acid 3-sulfate in the cytosol. Taurochenodeoxycholic acid sulfotransferase (EC 2.8.2.14), encoded by ENSSSAG00000045035 or ENSSSAG00000069140 or ENSSSAG00000077915 or LOC106566634 or ENSSSAG00000078708 or st1s3. PMID 16949895, 19131563, 25210150.
- PAPS + taurodeoxycholate -> H+ + PAP + Taurodeoxycholic acid 3-sulfate in the cytosol. Taurodeoxycholic acid sulfotransferase (EC 2.8.2.14), encoded by ENSSSAG00000045035 or ENSSSAG00000069140 or ENSSSAG00000077915 or LOC106566634 or ENSSSAG00000078708 or st1s3. PMID 16949895, 19131563, 25210150.
- ATP + CoA + alpha-muricholic acid -> AMP + PPi + alpha-muricholoyl-CoA in the cytosol. HMR_10080, no gene assigned. PMID 17404808, 19498215.
- H2O + alpha-muricholoyl-CoA -> CoA + H+ + alpha-muricholic acid in the cytosol. HMR_10092, no gene assigned. PMID 12810727, 6884990.
- ATP + CoA + beta-muricholic acid -> AMP + PPi + beta-muricholoyl-CoA in the cytosol. HMR_10094 (EC 6.2.1.7), no gene assigned. PMID 12810727, 6884990.
- H2O + beta-muricholoyl-CoA -> CoA + H+ + beta-muricholic acid in the cytosol. HMR_10095, no gene assigned. PMID 12810727, 6884990.
- ATP + CoA + omega-muricholic acid -> AMP + PPi + omega-muricholoyl-CoA in the cytosol. HMR_10097 (EC 6.2.1.7), no gene assigned. PMID 12810727, 6884990.
- H2O + omega-muricholoyl-CoA -> CoA + H+ + omega-muricholic acid in the cytosol. HMR_10098, no gene assigned. PMID 12810727, 6884990.
- ATP + CoA + hyocholic acid -> AMP + PPi + hyocholoyl-CoA in the cytosol. HMR_10105 (EC 6.2.1.7), no gene assigned. PMID 12810727, 6884990.
- H2O + hyocholoyl-CoA -> CoA + H+ + hyocholic acid in the cytosol. HMR_10106, no gene assigned. PMID 12810727, 6884990.
- glycine + hyocholoyl-CoA -> CoA + H+ + glycohyocholic acid in the cytosol. HMR_10108, no gene assigned. PMID 12810727, 6884990.
- ATP + CoA + dehydrocholic acid -> AMP + PPi + dehydrocholoyl-CoA in the cytosol. HMR_10111 (EC 6.2.1.7), no gene assigned. PMID 12810727, 6884990.
- H2O + dehydrocholoyl-CoA -> CoA + H+ + dehydrocholic acid in the cytosol. HMR_10112, no gene assigned. PMID 12810727, 6884990.
- glycine + dehydrocholoyl-CoA -> CoA + H+ + glycodehydrocholic acid in the cytosol. HMR_10114, no gene assigned. PMID 12810727, 6884990.